# Chromatin organisation > DNA methylation > RNA-independent DNA methylation > BRAT1-BRP1 anti-silencing regulator complex

Organism: Brassica napus
Source: MapMan bin assignment (PLAZA 5.0)

Chromatin organisation > DNA methylation > RNA-independent DNA methylation > BRAT1-BRP1 anti-silencing regulator complex > component BRAT1 (4):
- A09p67240
- A10p04610
- C05p04270
- C08p51530

Chromatin organisation > DNA methylation > RNA-independent DNA methylation > BRAT1-BRP1 anti-silencing regulator complex > component BRP1 (2):
A03p39160, C03p47510

Identifier: 12.5.2.6
Parent bin: Chromatin organisation > DNA methylation > RNA-independent DNA methylation
Child terms with annotated genes: Chromatin organisation > DNA methylation > RNA-independent DNA methylation > BRAT1-BRP1 anti-silencing regulator complex > component BRAT1 (4); Chromatin organisation > DNA methylation > RNA-independent DNA methylation > BRAT1-BRP1 anti-silencing regulator complex > component BRP1 (2)
